Exchange and demand reactions in Aequorivita sublithincola DSM 14238
Subsystem of EMBL GEMs Aequorivita sublithincola DSM 14238, a genome-scale metabolic model of Aequorivita sublithincola DSM 14238. It holds 114 reactions.

Boundary reactions, extracellular space, both ways: D-Glucose; H2O; H+; 2-Oxobutanoate; L-Leucine; 3'-AMP; L-alanine-D-glutamate-meso-2,6-diaminoheptanedioate; 4-Hydroxybenzoate; L-Alanine; Chloride; Acetaldehyde; Acetate; Choline; N-Acetylmuramate; Phosphate; R Acetoin; Adenosine; Ammonium; Agmatine; L-Malate; L-Asparagine; D-Alanine; L-Glutamine; Glycine; L-Threonine; L-Arginine; Allantoin; Cys-Gly; N-Acetyl-D-glucosamine(anhydrous)N-Acetylmuramic acid; D Arabinose; Fe3+; L-Lysine; Ornithine; Potassium; L-Proline; Methanol; R R 2 3 Butanediol; Butyrate (n-C4:0); Benzoate; Calcium; Citrate; Magnesium; Mn2+; Co2+; Zinc; Formate; CO2; Cu2+; Cu+; O2; L-Glutamate; Cytidine; Deoxyadenosine; Deoxycytidine; Dihydroxyacetone; D-Serine; Deoxyuridine; Ethanol; H2; Formaldehyde; Fe2+; Enterochelin; Fe-enterobactin; D-Glucose 1-phosphate; Sn-Glycero-3-phosphoethanolamine; D-Galactose; Galactitol; Reduced glutathione; D-Gluconate; D-Glucuronate; D-Glyceraldehyde; Glycine betaine; Glycolate; Glycerol; 4-Amino-4-deoxy-L-arabinose modified core oligosaccharide lipid A (G. metallireducens, variant 2); Guanosine; Oxidized glutathione; Hydrogen peroxide; Guanine; Hydrogen sulfide; 4-Hydroxyphenylacetate; Hypoxanthine; L-Isoleucine; KDO(2)-lipid IV(A); L-alanine-L-glutamate; L-Lactate; Mannotetraose; Undecaprenyl diphosphate; NMN; Nitrite; N Ribosylnicotinamide C11H15N2O5; Nitrate; Nitric oxide; Uridine; Undecaprenyl diphosphate galactose-rhamnose-mannose-abequose-acetyl; Propionate (n-C3:0); L-Prolinylglycine; Pyruvate; Sulfate; L-Valine; Ribitol; Urea; D-Sorbitol; Sulfur; D-tartrate; Thiamin; Thymidine; Toluene; Undecaprenyl phosphate; Xanthine.

Boundary reactions, cytosol, leaves the system: 5'-deoxyribose; Heme O; 4-hydroxy-5-methyl-3(2H)-furanone; Lipoate (protein bound).